Organism: Cucumis sativus
Source: MapMan bin assignment (MapMan store resource 536)

Genes assigned to this bin (1):
- csav3_3g001520

MapMan bin: Protein modification > glycosylation > N-linked glycosylation > dolichol-phosphate-linked oligosaccharide precursor assembly > ALG13-ALG14 UDP-N-acetylglucosamine transferase heterodimer > membrane-anchor component ALG14
Identifier: 18.1.1.4.2.2
Parent bin: Protein modification > glycosylation > N-linked glycosylation > dolichol-phosphate-linked oligosaccharide precursor assembly > ALG13-ALG14 UDP-N-acetylglucosamine transferase heterodimer
